One subsystem of EMBL GEMs Sanguibacter marinus DSM 19083, a genome-scale metabolic model of Sanguibacter marinus DSM 19083: 5 reactions and 4 genes.
The model file names no subsystems; reactions are grouped by the subsystem or pathway that their identifiers have in BiGG, VMH, KEGG or MetaCyc, so a group may be only a fragment of its pathway.

- L-Alanine ⇌ D-Alanine in the cytosol. Alanine racemase (EC 5.1.1.1), encoded by WP_093374670.1.
- 2-Oxoglutarate + L-Alanine ⇌ L-Glutamate + Pyruvate in the cytosol. L-alanine transaminase (EC 2.6.1.2), encoded by WP_093374968.1.
- L-Asparagine + H2O → L-Aspartate + Ammonium in the cytosol. L-asparaginase (EC 3.5.1.38), encoded by WP_093379495.1.
- L-Aspartate + H2O + O2 → Hydrogen peroxide + Ammonium + Oxaloacetate in the cytosol. L-aspartate oxidase (EC 1.4.3.2), encoded by WP_093378044.1.
- L-Asparagine + H2O → L-Aspartate + Ammonium in the periplasm. L-asparaginase (EC 3.5.1.38), encoded by WP_093379495.1.

Genes: WP_093374670.1, WP_093374968.1, WP_093379495.1, WP_093378044.1

Subsystem: Alanine and Aspartate Metabolism